Glyoxylate and dicarboxylate metabolism - Nocardiopsis alba
KEGG pathway nal00630
Organism: Nocardiopsis alba (Prokaryotes > Bacteria > Actinomycetota > Nocardiopsis)
Derived from the reference map by orthology, which does not show that the pathway is active here.
Class: Metabolism > Carbohydrate metabolism

## Glyoxylate cycle (module M00012, complete in this genome)
1. Acetyl-CoA + Oxaloacetate <=> Citrate. Citrate + CoA <=> Acetyl-CoA + H2O + Oxaloacetate (R00351, EC 2.3.3.1). Catalysed by citrate synthase: gltA (B005_2438).
2. Citrate <=> cis-Aconitate. Citrate <=> cis-Aconitate + H2O (R01325, EC 4.2.1.3). Catalysed by aconitate hydratase: acnA (B005_5398).
3. cis-Aconitate <=> Isocitrate. Isocitrate <=> cis-Aconitate + H2O (R01900, EC 4.2.1.3). Catalysed by aconitate hydratase: acnA.
4. Isocitrate => Glyoxylate. Isocitrate <=> Succinate + Glyoxylate (R00479, EC 4.1.3.1). Catalysed by isocitrate/methylisocitrate lyase: aceA (B005_4023).
5. Acetyl-CoA + Glyoxylate <=> (S)-Malate. (S)-Malate + CoA <=> Acetyl-CoA + H2O + Glyoxylate (R00472, EC 2.3.3.9). Catalysed by malate synthase: aceB (B005_3584).
6. (S)-Malate <=> Oxaloacetate. (S)-Malate + NAD+ <=> Oxaloacetate + NADH + H+ (R00342, EC 1.1.1.37). Catalysed by malate dehydrogenase: B005_3677.

## Propanoyl-CoA metabolism, propanoyl-CoA => succinyl-CoA (module M00741, complete in this genome)
1. Propanoyl-CoA => (S)-Methylmalonyl-CoA. ATP + Propanoyl-CoA + HCO3- <=> ADP + Orthophosphate + (S)-Methylmalonyl-CoA (R01859, EC 6.4.1.3). Catalysed by acetyl-CoA/propionyl-CoA/long-chain acyl-CoA carboxylase, biotin carboxylase, biotin carboxyl carrier protein: B005_1111; propionyl-CoA/long-chain acyl-CoA carboxylase carboxyl transferase subunit: B005_1109; acyl-CoA carboxylase epsilon subunit: B005_1110.
2. (S)-Methylmalonyl-CoA => (R)-Methylmalonyl-CoA. (R)-Methylmalonyl-CoA <=> (S)-Methylmalonyl-CoA (R02765, EC 5.1.99.1). Catalysed by methylmalonyl-CoA/ethylmalonyl-CoA epimerase: mce (B005_3228).
3. (R)-Methylmalonyl-CoA <=> Succinyl-CoA (R00833, EC 5.4.99.2). Catalysed by methylmalonyl-CoA mutase: B005_1592, B005_1593.

## Photorespiration (module M00532, partly present)
1. D-Ribulose 1,5-bisphosphate => 2-Phosphoglycolate + 3-Phospho-D-glycerate. Reaction R03140. No gene is listed for this step.
2. 2-Phosphoglycolate => Glycolate. Reaction R01334. No gene is listed for this step.
3. Glycolate + Oxygen <=> Glyoxylate + Hydrogen peroxide (R00475, EC 1.1.3.15). Catalysed by glycolate dehydrogenase FAD-linked subunit: B005_4784, B005_3583; glycolate dehydrogenase FAD-binding subunit: B005_3582; glycolate dehydrogenase iron-sulfur subunit: B005_3581.
4. Hydrogen peroxide => Oxygen. 2 Hydrogen peroxide <=> Oxygen + 2 H2O (R00009, EC 1.11.1.6). Catalysed by catalase: catA (B005_4033), B005_0217, B005_5150.
5. From the product of step 3: Glyoxylate + L-Glutamate => 2-Oxoglutarate + Glycine. Glycine + 2-Oxoglutarate <=> Glyoxylate + L-Glutamate (R00372, EC 2.6.1.44). Catalysed by alanine-glyoxylate transaminase / serine-glyoxylate transaminase / serine-pyruvate transaminase: B005_5124.
Alternative to step 5: Glyoxylate => Glycine. L-Alanine + Glyoxylate <=> Pyruvate + Glycine (R00369, EC 2.6.1.44). Catalysed by alanine-glyoxylate transaminase / serine-glyoxylate transaminase / serine-pyruvate transaminase: B005_5124.
6. Glycine => L-Serine. 5,10-Methylenetetrahydrofolate + Glycine + H2O <=> Tetrahydrofolate + L-Serine (R00945, EC 2.1.2.1). Catalysed by glycine hydroxymethyltransferase: B005_3296.
7. L-Serine + Glyoxylate <=> Hydroxypyruvate + Glycine (R00588, EC 2.6.1.45). Catalysed by alanine-glyoxylate transaminase / serine-glyoxylate transaminase / serine-pyruvate transaminase: B005_5124.
8. Hydroxypyruvate => D-Glycerate. Reaction R01388 or R01392. No gene is listed for this step.
9. D-Glycerate => 3-Phospho-D-glycerate. Reaction R01514. No gene is listed for this step.
10. From the product of step 7: Glycine => Ammonia. Glycine + Tetrahydrofolate + NAD+ <=> 5,10-Methylenetetrahydrofolate + Ammonia + CO2 + NADH + H+ (R01221, EC 1.4.1.27). Catalysed by glycine cleavage system P protein (glycine dehydrogenase): gcvP (B005_4083); dihydrolipoyl dehydrogenase: B005_1773, B005_0129; glycine cleavage system T protein (aminomethyltransferase): gcvT (B005_3298); glycine cleavage system H protein: gcvH (B005_3297).

## Further reactions
Acetyl-CoA => Acetoacetyl-CoA. 2 Acetyl-CoA <=> CoA + Acetoacetyl-CoA (R00238, EC 2.3.1.9). Catalysed by acetyl-CoA C-acetyltransferase: B005_1317, B005_3229, B005_2871.
Crotonoyl-CoA => (2S)-Ethylmalonyl-CoA. (2S)-Ethylmalonyl-CoA + NADP+ <=> Crotonoyl-CoA + CO2 + NADPH + H+ (R09291, EC 1.3.1.85). Catalysed by crotonyl-CoA carboxylase/reductase: B005_3356.
(2S)-Ethylmalonyl-CoA <=> (2R)-Ethylmalonyl-CoA (R09979, EC 5.1.99.1). Catalysed by methylmalonyl-CoA/ethylmalonyl-CoA epimerase: mce.
L-Glutamate => L-threo-3-Methylaspartate. L-threo-3-Methylaspartate <=> L-Glutamate (R00262, EC 5.4.99.1). Catalysed by methylaspartate mutase sigma subunit: B005_1647, B005_2525; methylaspartate mutase epsilon subunit: B005_2526, B005_1646.
Glyoxylate => 2-Hydroxy-3-oxopropanoate. 2 Glyoxylate <=> 2-Hydroxy-3-oxopropanoate + CO2 (R00013, EC 4.1.1.47). Catalysed by tartronate-semialdehyde synthase: B005_3631.
Formate <=> CO2. Formate + NAD+ <=> H+ + CO2 + NADH (R00519, EC 1.17.1.9). Catalysed by formate dehydrogenase major subunit: B005_5144; formate dehydrogenase iron-sulfur subunit: B005_5145.
2-Oxoglutarate + Glyoxylate => 2-Hydroxy-3-oxoadipate. 2-Hydroxy-3-oxoadipate + CO2 <=> 2-Oxoglutarate + Glyoxylate (R00474, EC 2.2.1.5). Catalysed by multifunctional 2-oxoglutarate metabolism enzyme: sucA (B005_0846).
Glycolate => Glyoxylate. Glycolate + Acceptor <=> Glyoxylate + Reduced acceptor (R00476, EC 1.1.99.14). Catalysed by glycolate dehydrogenase FAD-linked subunit: B005_4784, B005_3583; glycolate dehydrogenase FAD-binding subunit: B005_3582; glycolate dehydrogenase iron-sulfur subunit: B005_3581.
L-Glutamate => L-Glutamine. ATP + L-Glutamate + Ammonia <=> ADP + Orthophosphate + L-Glutamine (R00253, EC 6.3.1.2). Catalysed by glutamine synthetase: B005_0144, B005_0158.
Hydroxypyruvate <=> 2-Hydroxy-3-oxopropanoate (R01394, EC 5.3.1.22). Catalysed by hydroxypyruvate isomerase: B005_3628.
D-Glycerate <=> 2-Hydroxy-3-oxopropanoate. D-Glycerate + NAD+ <=> 2-Hydroxy-3-oxopropanoate + NADH + H+ (R01745, EC 1.1.1.60). Catalysed by 2-hydroxy-3-oxopropionate reductase: B005_3629.
D-Glycerate <=> 2-Hydroxy-3-oxopropanoate. D-Glycerate + NADP+ <=> 2-Hydroxy-3-oxopropanoate + NADPH + H+ (R01747, EC 1.1.1.60). Catalysed by 2-hydroxy-3-oxopropionate reductase: B005_3629.
D-Glycerate => 2-Phospho-D-glycerate. D-Glycerate + ATP <=> 2-Phospho-D-glycerate + ADP (R08572, EC 2.7.1.165). Catalysed by glycerate 2-kinase: B005_2358.
Acetate => Acetyl-CoA. ATP + Acetate + CoA <=> AMP + Diphosphate + Acetyl-CoA (R00235, EC 6.2.1.1). Catalysed by acetyl-CoA synthetase: B005_1828, B005_3305, B005_4639.
4-Hydroxy-2-oxoglutarate <=> Pyruvate + Glyoxylate (R00470, EC 4.1.3.42). Catalysed by 2-dehydro-3-deoxyphosphogluconate aldolase / (4S)-4-hydroxy-2-oxoglutarate aldolase: eda (B005_2134).
N-Formylderivatives => Formate. Formamide + H2O <=> Formate + Ammonia (R00524, EC 3.5.1.49). Catalysed by formamidase: amdA (B005_4472).
N-Formylderivatives => Formate. 10-Formyltetrahydrofolate + H2O <=> Formate + Tetrahydrofolate (R00944, EC 3.5.1.10). Catalysed by formyltetrahydrofolate deformylase: purU (B005_3286).
meso-Tartaric acid <=> 2-Hydroxy-3-oxosuccinate. meso-Tartaric acid + NAD+ <=> 2-Hydroxy-3-oxosuccinate + NADH + H+ (R02545, EC 1.1.1.93). Catalysed by tartrate dehydrogenase/decarboxylase / D-malate dehydrogenase: B005_5070.
(R,R)-Tartaric acid <=> 2-Hydroxy-3-oxosuccinate. (R,R)-Tartaric acid + NAD+ <=> 2-Hydroxy-3-oxosuccinate + NADH + H+ (R06180, EC 1.1.1.93). Catalysed by tartrate dehydrogenase/decarboxylase / D-malate dehydrogenase: B005_5070.

## Compounds on the reference map, across all species
Oxygen; CO2; Ammonia; Pyruvate; Acetyl-CoA; L-Glutamate; 2-Oxoglutarate; Hydrogen peroxide; Acetate; Oxaloacetate; Glycine; Succinate; Glyoxylate; Formate; L-Glutamine; L-Serine; Succinyl-CoA; Propanoyl-CoA; Glycerone phosphate; Butanoyl-CoA; (S)-Malate; Citrate; Glycolate; Hydroxypyruvate; 3-Phospho-D-glycerate; Oxalate; D-Glycerate; Glycolaldehyde; Isocitrate; Oxalyl-CoA; Acetoacetyl-CoA; cis-Aconitate; meso-Tartaric acid; 2-Phospho-D-glycerate; (S)-Methylmalonyl-CoA; Formyl-CoA; Crotonoyl-CoA; Pentanoyl-CoA; (R,R)-Tartaric acid; Dihydroxyfumarate; 2-Phosphoglycolate; 4-Hydroxy-2-oxoglutarate; 2-Hydroxy-3-oxopropanoate; D-Ribulose 1,5-bisphosphate; (R)-Methylmalonyl-CoA; Ethylene glycol; Mesaconate; 3-Ethylmalate; 3-Oxalomalate; 3-Propylmalate; Formyl phosphate; 2-Hydroxy-3-oxoadipate; 2-Hydroxy-3-oxosuccinate; trans-2,3-Epoxysuccinate; (R)-3-Hydroxybutanoyl-CoA; L-threo-3-Methylaspartate; L-Malyl-CoA; L-erythro-3-Methylmalyl-CoA; 2-Methylfumaryl-CoA; N-Formylderivatives; (2S)-Ethylmalonyl-CoA; (2S)-Methylsuccinyl-CoA; (2R)-Ethylmalonyl-CoA; D-Ribulose 1-phosphate

## Modules complete in this genome
Glyoxylate cycle (M00012)
Propanoyl-CoA metabolism, propanoyl-CoA => succinyl-CoA (M00741)
Glycine cleavage system (M00621)

## Related pathways
Glycolysis / Gluconeogenesis; Citrate cycle (TCA cycle); Pentose phosphate pathway; Ascorbate and aldarate metabolism; Fatty acid degradation; Purine metabolism; Alanine, aspartate and glutamate metabolism; Glycine, serine and threonine metabolism; Pyruvate metabolism; Carbon fixation by Calvin cycle; Vitamin B6 metabolism; Nitrogen metabolism
